Pathway: Homologous recombination - Lactobacillus acidophilus La-14
KEGG pathway lad03440
Organism: Lactobacillus acidophilus La-14 (Prokaryotes > Bacteria > Bacilli > Lactobacillus)
Genes are placed on KEGG's reference pathway by orthology. The organism may not use every step.
Class: Genetic Information Processing > Replication and repair

Genes
* LA14_1248: Single-stranded-DNA-specific exonuclease RecJ [K07462; EC 3.1.-.-]
* LA14_0008: Single-stranded DNA-binding protein [K03111]
* LA14_0004: DNA recombination and repair protein RecF [K03629]
* LA14_1207: DNA recombination and repair protein RecO [K03584]
* LA14_0375: Recombination protein RecR [K06187]
* LA14_0693: RecA protein [K03553]
* LA14_1542: DNA polymerase I [K02335; EC 2.7.7.7]
* LA14_0405: Holliday junction DNA helicase RuvA [K03550]
* LA14_0406: Holliday junction DNA helicase RuvB [K03551; EC 5.6.2.4]
* LA14_1310: ATP-dependent DNA helicase RecG [K03655; EC 5.6.2.4]
* LA14_0850: RecD-like DNA helicase YrrC [K03581; EC 3.1.11.5]
* LA14_0972: DNA polymerase III alpha subunit [K02337; EC 2.7.7.7]
* LA14_1265: DNA polymerase III polC-type [K03763; EC 2.7.7.7]
* LA14_0002: DNA polymerase III beta subunit [K02338; EC 2.7.7.7]
* LA14_0372: DNA polymerase III subunits gamma and tau [K02343; EC 2.7.7.7]
* LA14_0864: DNA polymerase III delta subunit [K02340; EC 2.7.7.7]
* LA14_0379: DNA polymerase III delta prime subunit [K02341; EC 2.7.7.7]
* LA14_0734: Exonuclease [K02342; EC 2.7.7.7]
* LA14_1649: DNA polymerase III alpha subunit [K02342; EC 2.7.7.7]
* LA14_1322: Helicase PriA essential for oriC/DnaA-independent DNA replication [K04066; EC 5.6.2.4]
